One subsystem of Path2Models BMID000000141475, a genome-scale metabolic model of Rhizobium leguminosarum bv. viciae (strain 3841): 19 reactions and 37 genes.
The model assigns no subsystems; reactions are grouped by the KEGG pathway of their KEGG reaction, so a group may be only a fragment of its pathway. Arrows are two-way because the pipeline did not curate directions.

1. 4-imidazolone-5-propanoate:oxygen oxidoreductase, EC 1.14.13.-, 1.17.3.2
   H2O + dioxygen + 4-Imidazolone-5-propanoate <=> hydrogen peroxide + hydantoin-5-propionate  (intracellular)
   Genes: RL_RS28515 [pRL100224] or RL_RS29220 [pRL100363] or RL_RS29410 [pRL100401]

2. 4-imidazolone-5-propanoate amidohydrolase, EC 3.5.2.7
   H(+) + H2O + 4-Imidazolone-5-propanoate <=> H(+) + N-formimidoyl-L-glutamate(1-)  (intracellular)
   Genes: hutI [pRL110206]

3. N-Formimino-L-glutamate formiminohydrolase, EC 3.5.3.8
   H2O + N-formimidoyl-L-glutamate(1-) <=> formamide + L-glutamate  (intracellular)
   Genes: hutG [pRL110204]

4. N-Formyl-L-glutamate amidohydrolase, EC 3.5.1.68
   formate + L-glutamate <=> N-formyl-L-glutamate(2-) + H2O  (intracellular)
   Genes: RL_RS21115 [RL4092]

5. 5-Amino-2-oxopentanoate:2-oxoglutarate aminotransferase, EC 2.6.1.9
   3-(imidazol-4-yl)-2-oxopropyl phosphate(2-) + L-glutamate <=> L-histidinol phosphate(1-) + 2-oxoglutarate  (intracellular)
   Genes: RL_RS07695 [RL1482] or hisC [RL4338] or hisC [RL4629]

6. R04558, EC 2.4.2.-, 4.1.3.-
   H(+) + D-erythro-1-(imidazol-4-yl)glycerol 3-phosphate(2-) + 5-amino-1-(5-phospho-D-ribosyl)imidazole-4-carboxamide(2-) + L-glutamate <=> 5-[(5-phospho-1-deoxy-D-ribulos-1-ylimino)methylamino]-1-(5-phospho-D-ribosyl)imidazole-4-carboxamide + L-glutamine zwitterion  (intracellular)
   Genes: hisF [RL0042] or RL_RS04285 [RL0819] or hisH [RL0046] or hisH [RL0820]

7. N-(5'-Phospho-D-ribosylformimino)-5-amino-1- (5''-phospho-D-ribosyl)-4-imidazolecarboxamide ketol-isomerase, EC 5.3.1.16
   1-(5-phospho-D-ribosyl)-5-[(5-phospho-D-ribosylamino)methylideneamino]imidazole-4-carboxamide(4-) <=> 5-[(5-phospho-1-deoxy-D-ribulos-1-ylimino)methylamino]-1-(5-phospho-D-ribosyl)imidazole-4-carboxamide  (intracellular)
   Genes: hisA [RL0043]

8. 5-Formiminotetrahydrofolate:L-glutamate N-formiminotransferase, EC 2.1.2.5, 4.3.1.4
   L-glutamate + 5-formimidoyltetrahydrofolate(2-) <=> N-formimidoyl-L-glutamate(1-) + (6S)-5,6,7,8-tetrahydrofolate  (intracellular)
   Genes: hutG [pRL110204]

9. 4,5-Dihydro-4-oxo-5-imidazolepropanoate hydro-lyase, EC 4.2.1.49
   H(+) + 4-Imidazolone-5-propanoate <=> H(+) + H2O + trans-urocanate  (intracellular)
   Genes: ertB [RL0364] or hutU [pRL110203]

10. L-histidine ammonia-lyase (urocanate-forming), EC 4.3.1.3
   NH4(+) + trans-urocanate <=> L-histidine zwitterion  (intracellular)
   Genes: RL_RS01925 [RL0369] or hutH [RL4470] or hutH [pRL110205] or RL_RS30855 [pRL110215] or RL_RS36655 [pRL120749]

11. L-histidinal:NAD+ oxidoreductase, EC 1.1.1.23
   H2O + L-histidinal + NAD(+) <=> 2 H(+) + NADH(2-) + L-histidine zwitterion  (intracellular)
   Genes: hisD [RL0613]

12. S-adenosyl-L-methionine:L-histidine N-methyltransferase, EC 2.1.1.-
   H(+) + S-adenosyl-L-homocysteine + N(pros)-methyl-L-histidine <=> L-histidine zwitterion + S-adenosyl-L-methionine  (intracellular)
   Genes: RL_RS04895 [RL0939] or RL_RS17550 [RL3406] or RL_RS19405 [RL3763]

13. Imidazole acetaldehyde:NAD+ oxidoreductase, EC 1.2.1.3
   2 H(+) + NADH(2-) + imidazole-4-acetate <=> imidazole-4-acetaldehyde + H2O + NAD(+)  (intracellular)
   Genes: RL_RS14170 [RL2745] or RL_RS18615 [RL3613] or adh [RL4267] or amaB [RL4585] or RL_RS28630 [pRL100246] or RL_RS30535 [pRL110154] or RL_RS30640 [pRL110175] or RL_RS36065 [pRL120630]

14. L-Histidinol:NAD+ oxidoreductase, EC 1.1.1.23
   H(+) + NADH(2-) + L-histidinal <=> L-histidinol(1+) + NAD(+)  (intracellular)
   Genes: hisD [RL0613]

15. N-Methylhistamine:oxygen oxidoreductase (deaminating) (copper-containing), EC 1.4.3.4
   H2O + N(tele)-methylhistaminium + dioxygen <=> NH4(+) + hydrogen peroxide + 1-methylimidazole-4-acetaldehyde  (intracellular)
   Genes: RL_RS32470 [pRL110538] or RL_RS33860 [pRL120187]

16. 1-(5-phospho-D-ribosyl)-ATP:diphosphate phospho-alpha-D-ribosyl-transferase, EC 2.4.2.17
   ATP + 5-phosphoribosyl diphosphate <=> diphosphate(3-) + 1-(5-phospho-D-ribosyl)-ATP  (intracellular)
   Genes: RL_RS04595 [RL0878] or hisG [RL0879]

17. Phosphoribosyl-ATP pyrophosphohydrolase, EC 3.6.1.31
   H(+) + diphosphate(3-) + 1-(5-phosphoribosyl)-5'-AMP <=> 1-(5-phospho-D-ribosyl)-ATP + H2O  (intracellular)
   Genes: RL_RS00205 [RL0041]

18. D-erythro-1-(Imidazol-4-yl)glycerol 3-phosphate hydro-lyase, EC 4.2.1.19
   3-(imidazol-4-yl)-2-oxopropyl phosphate(2-) + H2O <=> D-erythro-1-(imidazol-4-yl)glycerol 3-phosphate(2-)  (intracellular)
   Genes: hisB [RL0048]

19. 1-(5-phospho-D-ribosyl)-AMP 1,6-hydrolase, EC 3.5.4.19
   1-(5-phospho-D-ribosyl)-5-[(5-phospho-D-ribosylamino)methylideneamino]imidazole-4-carboxamide(4-) <=> 1-(5-phosphoribosyl)-5'-AMP + H2O  (intracellular)
   Genes: hisI [RL2532]

Subsystem: Histidine metabolism